fatty acid salvage in Penicillium vulpinum
Subsystem of Pvulpinum (Penicillium-GEMs), a genome-scale metabolic model of Penicillium vulpinum. It holds 5 reactions and 11 genes.
The model file names no subsystems; reactions are grouped by the subsystem or pathway that their identifiers have in BiGG, VMH, KEGG or MetaCyc, so a group may be only a fragment of its pathway.

- decanoate + CoA + ATP => decanoyl-CoA + diphosphate + AMP in the CCO-CYTOSOL. no name ENZRXN-20733, encoded by PENSP8T00000001359 or PENSP8T00000001558 or PENSP8T00000007266.
- an oxidized electron-transfer flavoprotein + H+ + decanoyl-CoA => a reduced electron-transfer flavoprotein + trans-dec-2-enoyl-CoA in the CCO-CYTOSOL. no name ENZRXN-21369, encoded by PENSP8T00000003413 or PENSP8T00000007504.
- trans-dec-2-enoyl-CoA + H2O => (S)-3-hydroxydecanoyl-CoA in the CCO-CYTOSOL. no name ENZRXN-20736, encoded by PENSP8T00000003188 or PENSP8T00000006007.
- NAD+ + (S)-3-hydroxydecanoyl-CoA => NADH + 3-oxodecanoyl-CoA + H+ in the CCO-CYTOSOL. no name ENZRXN-20737, encoded by PENSP8T00000000404 or PENSP8T00000003994.
- CoA + 3-oxodecanoyl-CoA => acetyl-CoA + octanoyl-CoA in the CCO-CYTOSOL. no name ENZRXN-20738, encoded by PENSP8T00000002476 or PENSP8T00000004499.